Taurine and hypotaurine metabolism - Paenibacillus chitinolyticus
KEGG pathway pchi00430
Organism: Paenibacillus chitinolyticus (Prokaryotes > Bacteria > Bacilli > Paenibacillus)
Projected from a reference pathway through KEGG orthologs, so not all of it need apply to this organism.
Class: Metabolism > Metabolism of other amino acids

## Phosphate acetyltransferase-acetate kinase pathway, acetyl-CoA => acetate (module M00579, complete in this genome)
1) Acetyl-CoA <=> Acetyl phosphate. Acetyl-CoA + Orthophosphate <=> CoA + Acetyl phosphate (R00230, EC 2.3.1.8). Catalysed by putative phosphotransacetylase: PC41400_21015.
2) Acetyl phosphate <=> Acetate. ATP + Acetate <=> ADP + Acetyl phosphate (R00315, EC 2.7.2.1). Catalysed by acetate kinase: PC41400_12030.

## Further reactions
  L-Cysteine => 3-Sulfino-L-alanine. L-Cysteine + Oxygen <=> 3-Sulfino-L-alanine (R00893, EC 1.13.11.20). Catalysed by cysteine dioxygenase: PC41400_13510.
  L-Glutamate => 2-Oxoglutarate. L-Glutamate + NAD+ + H2O <=> 2-Oxoglutarate + Ammonia + NADH + H+ (R00243, EC 1.4.1.2). Catalysed by glutamate dehydrogenase: PC41400_11630.
  L-Alanine <=> Pyruvate. L-Alanine + NAD+ + H2O <=> Pyruvate + Ammonia + NADH + H+ (R00396, EC 1.4.1.1). Catalysed by alanine dehydrogenase: ald (PC41400_02315).

## Modules complete in this genome
  Phosphate acetyltransferase-acetate kinase pathway, acetyl-CoA => acetate (M00579)
